Protein homeostasis > ubiquitin-proteasome system > ubiquitin-fold protein deconjugation > ubiquitin deconjugation > UBP deubiquitinase activities > deubiquitinase (UBP24)
Gossypium hirsutum, MapMan bin assignment (PLAZA 5.0)

Identifier: 19.2.3.1.1.9
Parent bin: Protein homeostasis > ubiquitin-proteasome system > ubiquitin-fold protein deconjugation > ubiquitin deconjugation > UBP deubiquitinase activities

Genes assigned to this bin (2):
- Gohir.A06G159000
- Gohir.D06G164900
